A KEGG organism pathway
Organism: Pseudomonas tussilaginis (Prokaryotes > Bacteria > other Gammaproteobacteria > Pseudomonas)
The steps and any description are KEGG's general ones. This genome's genes are matched to them by orthology.
Only part of this genome's gene assignments is listed here.

Reactions:
  GTP => 2,5-Diamino-6-(5-phospho-D-ribosylamino)pyrimidin-4(3H)-one. GTP + 4 H2O <=> Formate + 2,5-Diamino-6-(5-phospho-D-ribosylamino)pyrimidin-4(3H)-one + 2 Orthophosphate (R00425, EC 3.5.4.25). Catalysed by GTP cyclohydrolase II: ribA (QC631_002205); 3,4-dihydroxy 2-butanone 4-phosphate synthase / GTP cyclohydrolase II: ribBA (QC631_002175).
  2,5-Diamino-6-(5-phospho-D-ribosylamino)pyrimidin-4(3H)-one => 5-Amino-6-(5'-phosphoribosylamino)uracil. 2,5-Diamino-6-(5-phospho-D-ribosylamino)pyrimidin-4(3H)-one + H2O <=> 5-Amino-6-(5'-phosphoribosylamino)uracil + Ammonia (R03459, EC 3.5.4.26). Catalysed by diaminohydroxyphosphoribosylaminopyrimidine deaminase / 5-amino-6-(5-phosphoribosylamino)uracil reductase: ribD (QC631_002165).
  5-Amino-6-(5'-phosphoribosylamino)uracil => 5-Amino-6-(5'-phospho-D-ribitylamino)uracil. 5-Amino-6-(5'-phospho-D-ribitylamino)uracil + NADP+ <=> 5-Amino-6-(5'-phosphoribosylamino)uracil + NADPH + H+ (R03458, EC 1.1.1.193). Catalysed by diaminohydroxyphosphoribosylaminopyrimidine deaminase / 5-amino-6-(5-phosphoribosylamino)uracil reductase: ribD.
  D-Ribulose 5-phosphate => L-3,4-Dihydroxybutan-2-one 4-phosphate. D-Ribulose 5-phosphate <=> L-3,4-Dihydroxybutan-2-one 4-phosphate + Formate (R07281, EC 4.1.99.12). Catalysed by 3,4-dihydroxy 2-butanone 4-phosphate synthase / GTP cyclohydrolase II: ribBA.
  Reduced FMN => Dimethylbenzimidazole. Reduced FMN + Oxygen <=> Dimethylbenzimidazole + D-Erythrose 4-phosphate + H2O (R09083, EC 1.13.11.79). Catalysed by 5,6-dimethylbenzimidazole synthase: bluB (QC631_005635).
  Dimethylallyl phosphate + Reduced FMN => Prenylated FMNH2. Dimethylallyl phosphate + Reduced FMN <=> Prenylated FMNH2 + Orthophosphate (R11225, EC 2.5.1.129). Catalysed by flavin prenyltransferase: ubiX (QC631_002360).

Name of this pathway: Riboflavin metabolism - Pseudomonas tussilaginis
KEGG pathway ptus00740
Class: Metabolism > Metabolism of cofactors and vitamins
